A KEGG organism pathway
Organism: Heterocephalus glaber (naked mole-rat) (Eukaryotes > Animals > Mammals > Rodents)
The steps and any description are KEGG's general ones. This genome's genes are matched to them by orthology.

Interactions and regulation (reference wiring, genes placed by orthology):
  Key: -> activation, -| inhibition, => induced expression, =| repressed expression, --- binding, -+- dissociation, ..> indirect effect, -/- lost interaction, ... state change.
  Agt -> Agtr1
  Agtr1 -> Gnaq/Gna11
  Gnaq/Gna11 -> Plcb4 group (Plcb4, Plcb3, Plcb2, Plcb1)
  Plcb4 group -> D-myo-Inositol 1,4,5-trisphosphate; Diacylglycerol
  Plcb4 group -| Kcnk3/Kcnk9 (indirect effect)
  D-myo-Inositol 1,4,5-trisphosphate -> Itpr1/Itpr2/Itpr3
  Diacylglycerol -> Prkca group (Prkca, Prkcb, Prkcg, Prkce)
  Prkca group ..> Prkd3/Prkd1/Prkd2 (phosphorylation)
  Prkd3/Prkd1/Prkd2 -> the complex of Atf1 + Creb1 group (Creb1, Atf2, Atf4, Creb3l1, Creb3l4, Creb3l2, Creb3l3, Creb3, Creb5, Atf6b) (phosphorylation)
  Calcium cation -> Calm2 group (Calm2, Calml4, Calml6, Calm1, Calml3, Calm3, Calml5, 101714220 [CALM])
  Calm2 group -> Camk1 group (Camk1, Camk1d, Camk1g, Camk2d, Camk2g, Camk2b, Camk2a, Camk4)
  Camk1 group -> the complex of Atf1 + Creb1 group (phosphorylation)
  Nr4a2 => Cyp11b2; Star
  Nr4a1 => Cyp11b2; Star
  Creb1 group => Cyp11b2; Star
  Pomc is linked to Mc2r (relation type not given)
  Mc2r -> Gnas/101705689 [GNAS]
  Gnas/101705689 [GNAS] -> Adcy1 group (Adcy1, Adcy2, Adcy3, Adcy4, Adcy5, Adcy6, Adcy7, Adcy8, Adcy9)
  Adcy1 group -> 3',5'-Cyclic AMP
  3',5'-Cyclic AMP -> Prkaca/Prkacb
  Prkaca/Prkacb -> the complex of Atf1 + Creb1 group (phosphorylation)
  Nppa -> Npr1
  Npr1 -> 3',5'-Cyclic GMP
  3',5'-Cyclic GMP -> Pde2a

Genes:
  Hsd3b1 (101707488): 3 beta-hydroxysteroid dehydrogenase/Delta 5-->4-isomerase type 1 [K00070; EC 1.1.1.145, 5.3.3.1]
  101707858: 3 beta-hydroxysteroid dehydrogenase/Delta 5-->4-isomerase-like [K00070; EC 1.1.1.145, 5.3.3.1]
  Cyp11a1 (101704598): cholesterol side-chain cleavage enzyme, mitochondrial [K00498; EC 1.14.15.6]
  Cyp21a2 (101717066): steroid 21-hydroxylase [K00513; EC 1.14.14.16]
  Atp1a1 (101697634): ATPase Na+/K+ transporting subunit alpha 1 [K01539; EC 7.2.2.13]
  Atp1a4 (101721060): ATPase Na+/K+ transporting subunit alpha 4 [K01539; EC 7.2.2.13]
  Atp1a3 (101721146): ATPase Na+/K+ transporting subunit alpha 3 [K01539; EC 7.2.2.13]
  Atp1a2 (101721770): ATPase Na+/K+ transporting subunit alpha 2 [K01539; EC 7.2.2.13]
  Atp1b3 (101697891): ATPase Na+/K+ transporting subunit beta 3 [K01540]
  Atp1b1 (101701102): ATPase Na+/K+ transporting subunit beta 1 [K01540]
  Atp1b2 (101701421): ATPase Na+/K+ transporting subunit beta 2 [K01540]
  Atp1b4 (101709990): ATPase Na+/K+ transporting family member beta 4 [K01540]
  Calm2 (101704751): calmodulin 2 [K02183]
  Calml4 (101707626): calmodulin like 4 [K02183]
  Calml6 (101712577): calmodulin like 6 [K02183]
  Calm1 (101713746): calmodulin 1 [K02183]
  101714220: calmodulin-like [K02183]
  Calml3 (101716865): calmodulin like 3 [K02183]
  Calm3 (101724181): calmodulin 3 [K02183]
  Calml5 (101725309): calmodulin like 5 [K02183]
  Prkca (101716044): protein kinase C alpha [K02677; EC 2.7.11.13]
  Agtr1 (101714068): angiotensin II receptor type 1 [K04166]
  Mc2r (101699946): melanocortin 2 receptor [K04200]
  Prkaca (101707235): protein kinase cAMP-activated catalytic subunit alpha [K04345; EC 2.7.11.11]
  Prkacb (101721558): protein kinase cAMP-activated catalytic subunit beta [K04345; EC 2.7.11.11]
  Atf4 (101724287): activating transcription factor 4 [K04374]
  Atf2 (101717365): activating transcription factor 2 [K04450]
  Nr4a1 (101707788): nuclear receptor subfamily 4 group A member 1 [K04465]
  Camk2d (101711305): calcium/calmodulin dependent protein kinase II delta [K04515; EC 2.7.11.17]
  Camk2g (101713923): calcium/calmodulin dependent protein kinase II gamma [K04515; EC 2.7.11.17]
  Camk2b (101718749): calcium/calmodulin dependent protein kinase II beta [K04515; EC 2.7.11.17]
  Camk2a (101722229): calcium/calmodulin dependent protein kinase II alpha [K04515; EC 2.7.11.17]
  101705689: guanine nucleotide-binding protein G(s) subunit alpha isoforms short [K04632]
  Gnas (101716905): GNAS complex locus [K04632]
  Gnaq (101715420): G protein subunit alpha q [K04634]
  Gna11 (101722520): G protein subunit alpha 11 [K04635]
  Cacna1c (101717129): calcium voltage-gated channel subunit alpha1 C [K04850]
  Cacna1d (101714832): calcium voltage-gated channel subunit alpha1 D [K04851]
  Cacna1f (101722090): calcium voltage-gated channel subunit alpha1 F [K04853]
  Cacna1g (101709921): calcium voltage-gated channel subunit alpha1 G [K04854]
  Cacna1h (101712631): voltage-dependent T-type calcium channel subunit alpha-1H [K04855]
  Cacna1i (101723335): calcium voltage-gated channel subunit alpha1 I [K04856]
  Cacna1s (101726232): calcium voltage-gated channel subunit alpha1 S [K04857]
  Kcnk3 (101699991): potassium two pore domain channel subfamily K member 3 [K04914]
  Kcnk9 (101715849): potassium channel subfamily K member 9 [K04919]
  Itpr1 (101706047): inositol 1,4,5-trisphosphate receptor type 1 [K04958]
  Itpr2 (101716022): inositol 1,4,5-trisphosphate receptor type 2 [K04959]
  Itpr3 (101706978): inositol 1,4,5-trisphosphate receptor type 3 [K04960]
  Kcnj5 (101720856): potassium voltage-gated channel subfamily J member 5 [K04999]
  Pomc (101718053): proopiomelanocortin [K05228]
  Atp2b4 (101699650): ATPase plasma membrane Ca2+ transporting 4 [K05850; EC 7.2.2.10]
  Atp2b2 (101707619): ATPase plasma membrane Ca2+ transporting 2 [K05850; EC 7.2.2.10]
  Atp2b3 (101713508): ATPase plasma membrane Ca2+ transporting 3 [K05850; EC 7.2.2.10]
  Atp2b1 (101725886): ATPase plasma membrane Ca2+ transporting 1 [K05850; EC 7.2.2.10]
  Plcb4 (101696454): phospholipase C beta 4 [K05858; EC 3.1.4.11]
  Plcb3 (101697744): phospholipase C beta 3 [K05858; EC 3.1.4.11]
  Plcb2 (101708380): phospholipase C beta 2 [K05858; EC 3.1.4.11]
  Plcb1 (101725860): phospholipase C beta 1 [K05858; EC 3.1.4.11]
  Camk4 (101700365): calcium\/calmodulin dependent protein kinase IV [K05869; EC 2.7.11.17]
  Creb1 (101712503): cAMP responsive element binding protein 1 [K05870]
  Prkd3 (101696445): protein kinase D3 [K06070; EC 2.7.11.13]
  Prkd1 (101705616): protein kinase D1 [K06070; EC 2.7.11.13]
  Prkd2 (101721937): protein kinase D2 [K06070; EC 2.7.11.13]
  Lipe (101709284): lipase E, hormone sensitive type [K07188; EC 3.1.1.79]
  Cyp11b2 (101700701): cytochrome P450 11B1, mitochondrial-like [K07433; EC 1.14.15.4, 1.14.15.5]
  Adcy1 (101711366): adenylate cyclase 1 [K08041; EC 4.6.1.1]
  Adcy2 (101718304): adenylate cyclase 2 [K08042; EC 4.6.1.1]
  Adcy3 (101713887): adenylate cyclase 3 [K08043; EC 4.6.1.1]
  Adcy4 (101719464): adenylate cyclase 4 [K08044; EC 4.6.1.1]
  Adcy5 (101702436): adenylate cyclase 5 [K08045; EC 4.6.1.1]
  Adcy6 (101698189): adenylate cyclase 6 [K08046; EC 4.6.1.1]
  Adcy7 (101712483): adenylate cyclase 7 [K08047; EC 4.6.1.1]
  Adcy8 (101698293): adenylate cyclase 8 [K08048; EC 4.6.1.1]
  Adcy9 (101714605): adenylate cyclase 9 [K08049; EC 4.6.1.1]
  Nr4a2 (101717009): nuclear receptor subfamily 4 group A member 2 [K08558]
  Camk1 (101697150): calcium\/calmodulin dependent protein kinase I [K08794; EC 2.7.11.17]
  Camk1d (101717828): calcium\/calmodulin dependent protein kinase ID [K08794; EC 2.7.11.17]
  Camk1g (101718073): calcium\/calmodulin dependent protein kinase IG [K08794; EC 2.7.11.17]
  Creb5 (101703315): cAMP responsive element binding protein 5 [K09047]
  Creb3l1 (101698748): cAMP responsive element binding protein 3 like 1 [K09048]
  Creb3l4 (101706643): cAMP responsive element binding protein 3 like 4 [K09048]
  Creb3l2 (101715715): cAMP responsive element binding protein 3 like 2 [K09048]
  Creb3l3 (101716023): cAMP responsive element binding protein 3 like 3 [K09048]
  Creb3 (101718447): cAMP responsive element binding protein 3 [K09048]
  Atf6b (101715793): activating transcription factor 6 beta [K09049]
  Atf1 (101726719): activating transcription factor 1 [K09053]
  Agt (101717217): angiotensinogen [K09821]
  Npr1 (101714641): natriuretic peptide receptor 1 [K12323; EC 4.6.1.2]
  Nppa (101718417): natriuretic peptide A [K12334]
  Ldlr (101703463): low density lipoprotein receptor [K12473]
  Dagla (101702101): diacylglycerol lipase alpha [K13806; EC 3.1.1.116]
  Daglb (101707060): diacylglycerol lipase beta [K13806; EC 3.1.1.116]
  Scarb1 (101703927): scavenger receptor class B member 1 [K13885]
  Orai1 (101699660): ORAI calcium release-activated calcium modulator 1 [K16056]
  Star (101708935): steroidogenic acute regulatory protein [K16931]
  Prkce (101700837): protein kinase C epsilon [K18050; EC 2.7.11.13]
  Pde2a (101696343): phosphodiesterase 2A [K18283; EC 3.1.4.17]
  Prkcb (101722702): protein kinase C beta [K19662; EC 2.7.11.13]
  Prkcg (101698346): protein kinase C gamma [K19663; EC 2.7.11.13]

This pathway is Aldosterone synthesis and secretion - Heterocephalus glaber (naked mole-rat).
KEGG pathway hgl04925
Class: Organismal Systems > Endocrine system

Aldosterone is a steroid hormone synthesized in and secreted from the outer layer of the adrenal cortex, the zona glomerulosa. Aldosterone plays an important role in the regulation of systemic blood pressure through the absorption of sodium and water. Angiotensin II (Ang II), potassium (K+) and adrenocorticotropin (ACTH) are the main extracellular stimuli which regulate aldosterone secretion. These physiological agonists all converge on two major intracellular signaling pathways: calcium (Ca2+) mobilization and an increase in cAMP production. The increase in cytosolic calcium levels activates calcium/calmodulin- dependent protein kinases (CaMK), and the increased cAMP levels stimulate the activity of cAMP-dependent protein kinase, or protein kinase A (PKA). The activated CaMK, and possibly PKA, activates transcription factors (NURR1 and NGF1B, CREB) to induce StAR and CYP11B2 expression, the early and late rate- limiting steps in aldosterone biosynthesis, respectively, thereby stimulating aldosterone secretion.
